CTP biosynthesis via de novo pathway in Colletotrichum orbiculare MAFF 240422

Class: Pyrimidine metabolism. Proteins placed by automatic annotation (unreviewed entries).

Sub-pathway: CTP from UDP
Step 2 of 2: CTP synthase (glutamine hydrolyzing) (EC 6.3.4.2). Genes: pyr-7 (Cob_v011754, N4UZL9)
  UTP + L-glutamine + ATP + H2O = CTP + L-glutamate + ADP + phosphate + 2 H(+) [RHEA:26426]
